Organism: Actinocatenispora comari. Proteins placed by automatic annotation (unreviewed entries).

Sub-pathway: L-ectoine from L-aspartate 4-semialdehyde
Step 1 of 3: diaminobutyrate--2-oxoglutarate transaminase (EC 2.6.1.76). Genes: ectB (NUM_29030, A0A8J4AC34)
  L-2,4-diaminobutanoate + 2-oxoglutarate = L-aspartate 4-semialdehyde + L-glutamate [RHEA:11160]
Step 2 of 3: diaminobutyrate acetyltransferase (EC 2.3.1.178). Genes: ectA (NUM_29040, A0A8J4ADH2)
  L-2,4-diaminobutanoate + acetyl-CoA = (2S)-4-acetamido-2-aminobutanoate + CoA + H(+) [RHEA:16901]
Step 3 of 3: ectoine synthase (EC 4.2.1.108). Genes: ectC (NUM_29020, A0A8J4AFF8)
  (2S)-4-acetamido-2-aminobutanoate = L-ectoine + H2O [RHEA:17281]

Pathway: ectoine biosynthesis (amine and polyamine biosynthesis) in Actinocatenispora comari.
